Pyruvate fermentation in Thermoanaerobacterium aotearoense SCUT27

Class: Fermentation. Proteins placed by automatic annotation (unreviewed entries).

Sub-pathway: formate from pyruvate
Step 1 of 1: formate C-acetyltransferase (EC 2.3.1.54). Genes: V518_2608 (W9E7D4)
  formate + acetyl-CoA = pyruvate + CoA [RHEA:11844]
